Molybdopterin biosynthesis in Clytia hemisphaerica

Class: Cofactor biosynthesis. Proteins placed by automatic annotation (unreviewed entries).

Member: molybdopterin molybdotransferase (EC 2.10.1.1); molybdopterin adenylyltransferase (EC 2.7.7.75). Genes: CLYHEMG022445 (A0A7M5XGB1)
  adenylyl-molybdopterin + molybdate = Mo-molybdopterin + AMP + H(+) [RHEA:35047]
  molybdopterin + ATP + H(+) = adenylyl-molybdopterin + diphosphate [RHEA:31331]
Member: cyclic pyranopterin monophosphate synthase (EC 4.6.1.17). Genes: CLYHEMG016682 (A0A7M5X2C2)
  (8S)-3',8-cyclo-7,8-dihydroguanosine 5'-triphosphate = cyclic pyranopterin phosphate + diphosphate [RHEA:49580]
